One subsystem of EMBL GEMs Rickettsia rhipicephali str 3 7 female6 CWPP, a genome-scale metabolic model of Rickettsia rhipicephali str 3 7 female6 CWPP: 3 reactions and 1 gene.
The model file names no subsystems; reactions are grouped by the subsystem or pathway that their identifiers have in BiGG, VMH, KEGG or MetaCyc, so a group may be only a fragment of its pathway.

1. Dihydroneopterin aldolase
   Dihydroneopterin => Glycolaldehyde + 2 Amino 4 hydroxy 6 hydroxymethyl 7 8 dihydropteridine  (cytosol)
   Genes: WP_014408078.1

2. Dihydropteroate synthase
   4-Aminobenzoate + 2 Amino 4 hydroxy 6 hydroxymethyl 7 8 dihydropteridine => Dihydropteroate + H2O  (cytosol)

3. PABB, EC 2.6.1.85
   Chorismate + Ammonium => 4-amino-4-deoxychorismate + H2O  (cytosol)

Subsystem: Folate biosynthesis